Galactose metabolism in Bacillus aurantiacus DSM 18675
Subsystem of EMBL GEMs Bacillus aurantiacus DSM 18675, a genome-scale metabolic model of Bacillus aurantiacus DSM 18675. It holds 6 reactions and 3 genes.
The model file names no subsystems; reactions are grouped by the subsystem or pathway that their identifiers have in BiGG, VMH, KEGG or MetaCyc, so a group may be only a fragment of its pathway.

reaction | equation | compartment | EC | gene rule | PMID
6-phospho-beta-galactosidase | H2O + Lactose-6-phosphate -> D-Glucose + D-Galactose 6-phosphate | cytosol | - | WP_026691335.1 | -
Galactose-6-phosphate isomerase | D-Galactose 6-phosphate <-> D-Tagatose 6-phosphate | cytosol | - | - | -
Galactose 1 phosphate uridylyltransferase | Alpha-D-Galactose 1-phosphate + H+ + UTP <-> Diphosphate + UDPgalactose | cytosol | 2.7.7.64 | WP_026688883.1 | -
Raffinose galactohydrolase | H2O + Raffinose -> D-Galactose + Sucrose | cytosol | 3.2.1.22 | WP_026688879.1 | -
Beta-glucuronidase (tryptophanyl) | H2O + Tryptophanyl-beta-D-glucuronide -> D-Glucuronate + H+ + L-Tryptophan | cytosol | - | - | -
Glucuronosyltransferase (tryptophanyl) | L-Tryptophan + UDP-D-glucuronate <-> UDP + Tryptophanyl-beta-D-glucuronide | cytosol | - | - | -

Genes: WP_026691335.1, WP_026688883.1, WP_026688879.1